Multi-process regulation > Programmed Cell Death (PCD) system > vacuole-mediated cell death > cysteine protease (XCP)
Brassica oleracea, MapMan bin assignment (PLAZA 5.0)

Identifier: 27.2.4.4
Parent bin: Multi-process regulation > Programmed Cell Death (PCD) system > vacuole-mediated cell death

Genes assigned to this bin (3):
- BolC1t00345H
- BolC8t49670H
- BolC7t42813H
